EMBL GEMs Enteractinococcus helveticum UASWS1574: Phosphate and sulfur
Organism: Enteractinococcus helveticum UASWS1574
7 reactions and 1 gene.
The model file names no subsystems; reactions are grouped by the subsystem or pathway that their identifiers have in BiGG, VMH, KEGG or MetaCyc, so a group may be only a fragment of its pathway.

- O2 + Ethanesulfonate + Flavin mononucleotide reduced -> Acetaldehyde + FMN + H+ + H2O + Sulfite in the cytosol. FMN dependent monooxygenase  ethanesulfonate, encoded by WP_043057112.1.
- Methanesulfonate + O2 + Flavin mononucleotide reduced -> Formaldehyde + FMN + H+ + H2O + Sulfite in the cytosol. FmnRD dependent monooxygenase  methanesulfonate, encoded by WP_043057112.1.
- O2 + Butanesulfonate + Flavin mononucleotide reduced -> Butanal + FMN + H+ + H2O + Sulfite in the cytosol. FMN dependent monooxygenase  butanesulfonate, encoded by WP_043057112.1.
- O2 + Flavin mononucleotide reduced + Hexanesulfonate -> FMN + H+ + H2O + Sulfite + Hexanal in the cytosol. FMN dependent monooxygenase  hexanesulfonate, encoded by WP_043057112.1.
- O2 + Taurine + Flavin mononucleotide reduced -> FMN + H+ + H2O + Sulfite + Aminoacetaldehyde in the cytosol. FMN dependent monooxygenase  taurine, encoded by WP_043057112.1.
- O2 + Flavin mononucleotide reduced + Sulfoacetate -> FMN + Glyoxylate + H+ + H2O + Sulfite in the cytosol. FMN dependent monooxygenase  sulfoacetate, encoded by WP_043057112.1.
- O2 + Flavin mononucleotide reduced + Isethionate -> FMN + Glycolaldehyde + H+ + H2O + Sulfite in the cytosol. FMN dependent monooxygenase  isethionate, encoded by WP_043057112.1.